Lysine biosynthesis in unclassified Ruminococcaceae (metagenomic species pangenome msp_0393)
Subsystem of Gut microbiome atlas model msp_0393, a genome-scale metabolic model of unclassified Ruminococcaceae (metagenomic species pangenome msp_0393). It holds 17 reactions.
The model file names no subsystems; reactions are grouped by the subsystem or pathway that their identifiers have in BiGG, VMH, KEGG or MetaCyc, so a group may be only a fragment of its pathway.

1. N6-Acetyl-LL-2,6-diaminoheptanedioate amidohydrolase, EC 3.5.1.47
   H2O + N-acetyl-LL-2,6-diaminopimelate => Acetate + LL-2,6-Diaminopimelate  (cytosol)

2. N-Succinyl-LL-2,6-diaminoheptanedioate amidohydrolase, EC 3.5.1.18
   H2O + N-Succinyl-L-2,6-diaminopimelate <=> Succinate + LL-2,6-Diaminopimelate  (cytosol)

3. LL-2,6-Diaminoheptanedioate 2-epimerase, EC 5.1.1.7
   LL-2,6-Diaminopimelate <=> meso-2,6-Diaminopimelate  (cytosol)

4. meso-2,6-Diaminoheptanedioate carboxy-lyase, EC 4.1.1.20
   H+ + meso-2,6-Diaminopimelate => CO2 + L-Lysine  (cytosol)

5. N6-(L-1,3-Dicarboxypropyl)-L-lysine:NAD+ oxidoreductase, EC 1.5.1.7
   NADH + 2-Oxoglutarate + L-Lysine + H+ => H2O + NAD + Saccharopine  (cytosol)

6. UDP-N-acetylmuramoyl-L-alanyl-D-glutamate:meso-2,6-, EC 6.3.2.13
   ATP + meso-2,6-Diaminopimelate + UDP-N-acetylmuramoyl-L-alanyl-D-glutamate => ADP + Phosphate + H+ + UDP-N-acetylmuramoyl-L-alanyl-D-gamma-glutamyl-meso-2-6-diaminopimelate  (cytosol)

7. UDP-N-acetylmuramoyl-L-alanyl-D-glutamyl-meso-2,6-, EC 6.3.2.10, 6.3.2.15
   ATP + Ala-Ala + UDP-N-acetylmuramoyl-L-alanyl-D-gamma-glutamyl-meso-2-6-diaminopimelate => ADP + Phosphate + H+ + UDP-N-acetylmuramoyl-L-alanyl-D-glutamyl-6-carboxy-L-lysyl-D-alanyl- D-alanine  (cytosol)

8. LL-2,6-diaminoheptanedioate:2-oxoglutarate aminotransferase, EC 2.6.1.83
   2-Oxoglutarate + LL-2,6-Diaminopimelate => H2O + L-Glutamate + H+ + tetrahydrodipicolinate  (cytosol)

9. L-2-Aminoadipate:2-oxoglutarate aminotransferase, EC 2.6.1.39
   2-Oxoglutarate + L-2-Aminoadipate <=> L-Glutamate + 2-Oxoadipate  (cytosol)

10. Acetyl-L,L-diaminopimelate aminotransferase, EC 2.6.1.-
   2-Oxoglutarate + N-acetyl-LL-2,6-diaminopimelate <=> L-Glutamate + L-2-Acetamido-6-oxopimelate  (cytosol)

11. N-Succinyl-L-2,6-diaminoheptanedioate:2-ocoglytarate, EC 2.6.1.17
   2-Oxoglutarate + N-Succinyl-L-2,6-diaminopimelate <=> L-Glutamate + N-Succinyl-L-2-amino-6-oxopimelate  (cytosol)

12. Acetyl-CoA:L-2,3,4,5-tetrahydrodipicolinate N2-acetyltransferase, EC 2.3.1.89
   H2O + Acetyl-CoA + tetrahydrodipicolinate <=> CoA + L-2-Acetamido-6-oxopimelate  (cytosol)

13. 2,3,4,5-Tetrahydrodipicolinate:NAD+ oxidoreductase, EC 1.3.1.26
   NAD + tetrahydrodipicolinate <=> NADH + H+ + Dihydrodipicolinate  (cytosol)

14. 2,3,4,5-Tetrahydrodipicolinate:NADP+ oxidoreductase, EC 1.3.1.26
   NADP + tetrahydrodipicolinate <=> NADPH + H+ + Dihydrodipicolinate  (cytosol)

15. L-2-Aminoadipate-6-semialdehyde:NAD(P)+ 6-oxidoreductase, EC 1.2.1.31
   PPi + alpha-Aminoadipoyl-C6-AMP => ATP + H+ + L-2-Aminoadipate  (cytosol)

16. L-2-Aminoadipate-6-semialdehyde:NAD(P)+ 6-oxidoreductase, EC 1.2.1.31
   NADPH + 2 H+ + Aminoadip.-S <=> NADP + 2-Aminoadipate 6-semialdehyde + Holo-Lys2  (cytosol)

17. L-2-Aminoadipate-6-semialdehyde:NAD(P)+ 6-oxidoreductase, EC 1.2.1.31
   alpha-Aminoadipoyl-C6-AMP + Holo-Lys2 => AMP + H+ + Aminoadip.-S  (cytosol)